Fatty acid biosynthesis in Streptomyces venezuelae

Class: Lipid metabolism. Proteins placed by automatic annotation (unreviewed entries).

Member: beta-ketoacyl-[acyl-carrier-protein] synthase III (EC 2.3.1.180). Genes: fabH (DEJ47_11165, A0A5P2B8X9), fabH (DEJ47_32350, A0A5P2BJB4)
  malonyl-[ACP] + acetyl-CoA + H(+) = 3-oxobutanoyl-[ACP] + CO2 + CoA [RHEA:12080]
Member: 3-oxoacyl-[acyl-carrier-protein] reductase (EC 1.1.1.100). Genes: fabG (DEJ47_07915, A0A5P2CDL4)
  a (3R)-hydroxyacyl-[ACP] + NADP(+) = a 3-oxoacyl-[ACP] + NADPH + H(+) [RHEA:17397]
Member: beta-ketoacyl-[acyl-carrier-protein] synthase I (EC 2.3.1.41); beta-ketoacyl-[acyl-carrier-protein] synthase II (EC 2.3.1.179). Genes: fabF (DEJ47_11175, A0A5P2BA98)
  a fatty acyl-[ACP] + malonyl-[ACP] + H(+) = a 3-oxoacyl-[ACP] + holo-[ACP] + CO2 [RHEA:22836]
  (9Z)-hexadecenoyl-[ACP] + malonyl-[ACP] + H(+) = 3-oxo-(11Z)-octadecenoyl-[ACP] + holo-[ACP] + CO2 [RHEA:55040]
Other members. Genes: acpP (DEJ47_11170, A0A5P2CIE9)
